# Tor1aip2
Organism: Mus musculus (translated from human by orthology)
Identifier: Q8BYU6
Protein name: Torsin-1A-interacting protein 2

Regulation collected from pathway and interaction resources:
1. Atr acts on Tor1aip2 [SPIKE; PMID 18077418]
2. Nanog (Homeobox protein NANOG) represses transcription of Tor1aip2 [ExTRI, NTNU.Curated; PMID 22871540]
3. Pou5f1 (POU domain, class 5, transcription factor 1) induces transcription of Tor1aip2 [NTNU.Curated; PMID 22871540]
4. Binding partners, no direction known: Tor1a [HINT, HPRD, IntAct, SPIKE; PMID 15767459, 23569223, 25352667, 27490483, 33961781, 17145710]